One subsystem of Gut microbiome atlas model msp_1700, a genome-scale metabolic model of unclassified Erysipelatoclostridium (metagenomic species pangenome msp_1700): 19 reactions.
The model file names no subsystems; reactions are grouped by the subsystem or pathway that their identifiers have in BiGG, VMH, KEGG or MetaCyc, so a group may be only a fragment of its pathway.

reaction | equation | compartment | EC | gene rule | PMID
beta-D-Glucoside glucohydrolase | H2O + CELB → 2 beta-D-Glucose | cytosol | 3.2.1.21 | - | -
1,4-beta-D-Glucan glucohydrolase | H2O + CELB → 2 D-Glucose | cytosol | 3.2.1.74, 3.2.1.21 | - | -
Amylomaltase (maltotriose) | Maltose + Amylotriose ⇌ D-Glucose + Maltotetraose | cytosol | 2.4.1.25 | - | -
Amylomaltase (maltotetraose) | Maltose + Maltotetraose ⇌ D-Glucose + Maltopentaose | cytosol | 2.4.1.25 | - | -
Amylomaltase (maltopentaose) | Maltose + Maltopentaose ⇌ D-Glucose + Maltohexaose | cytosol | 2.4.1.25 | - | -
beta-D-Glucose 1-phosphate 1,6-phosphomutase | beta-D-Glucose 1-phosphate ⇌ beta-D-Glucose 6-phosphate | cytosol | 5.4.2.6 | - | -
Protein-N(pai)-phosphohistidine:sugar N(pai)-phosphotransferase | H+ + Sucrose + Protein N-pros-phosphohistidine → 6-Phosphosucrose + Protein histidine | cytosol | 2.7.1.69 | - | -
Sucrose 6-phosphate fructohydrolase | H2O + 6-Phosphosucrose → D-glucose-6-phosphate + D-Fructose | cytosol | 3.2.1.26 | - | -
1,4-alpha-D-Glucan:orthophosphate alpha-D-glucosyltransferase | Phosphate + H+ + Starch ⇌ Glucose-1-phosphate + Amylose | cytosol | 2.4.1.1 | - | -
ATP:alpha-D-glucose-1-phosphate adenyltransferase | ATP + Glucose-1-phosphate ⇌ PPi + ADPglucose | cytosol | 2.7.7.27 | - | -
CTP:D-glucose-1-phosphate cytidylyltransferase | CTP + Glucose-1-phosphate ⇌ PPi + CDP-glucose | cytosol | 2.7.7.33 | - | -
Cyclomaltodextrin dextrin-hydrolase (decyclizing) | H2O + Cyclomaltodextrin → Maltodextrin | cytosol | 3.2.1.54 | - | -
D-Glucoside glucohydrolase | H2O + D-Glucoside → D-Glucose + ROH | cytosol | 3.2.1.21 | - | -
rxn11965 | H+ + TRHL + Protein N-pros-phosphohistidine → Trehalose 6-phosphate + Protein histidine | cytosol | 2.7.1.69 | - | -
alpha,alpha-Trehalose-6-phosphate phosphoglucohydrolase | H2O + Trehalose 6-phosphate → D-Glucose + D-glucose-6-phosphate | cytosol | 3.2.1.122, 3.2.1.93 | - | -
1,4-alpha-D-Glucan maltohydrolase | Starch → 4 D-Glucose + Maltose | cytosol | 3.2.1.2 | - | -
alpha-D-Glucoside glucohydrolase | H2O + Maltose → 2 D-Glucose | cytosol | 3.2.1.20 | - | -
Protein-N(pai)-phosphohistidine:sugar N(pai)-phosphotransferase | H+ + Maltose + Protein N-pros-phosphohistidine → maltose-6-phosphate + Protein histidine | cytosol | 2.7.1.69 | - | -
Maltose-6'-phosphate 6-phosphoglucohydrolase | H2O + maltose-6-phosphate → D-Glucose + D-glucose-6-phosphate | cytosol | 3.2.1.122 | - | -

Subsystem: Starch and sucrose metabolism